Cell wall organisation > pectin > rhamnogalacturonan II > biosynthesis
Physcomitrium patens, MapMan bin assignment (PLAZA 5.0)

Identifier: 21.3.3.1
Parent bin: Cell wall organisation > pectin > rhamnogalacturonan II
Child terms with annotated genes: Cell wall organisation > pectin > rhamnogalacturonan II > biosynthesis > 1,3-alpha-D-xylosyltransferase (1); Cell wall organisation > pectin > rhamnogalacturonan II > biosynthesis > 2-keto-3-deoxymanno-octulosonic acid (KDO) biosynthesis (6)

Cell wall organisation > pectin > rhamnogalacturonan II > biosynthesis > 1,3-alpha-D-xylosyltransferase (1):
LOC112295562

Cell wall organisation > pectin > rhamnogalacturonan II > biosynthesis > 2-keto-3-deoxymanno-octulosonic acid (KDO) biosynthesis (6):
- LOC112274644 (2-dehydro-3-deoxyphosphooctonate aldolase 1)
- LOC112275791 (putative arabinose 5-phosphate isomerase)
- LOC112282210 (putative arabinose 5-phosphate isomerase)
- LOC112284234 (3-deoxy-manno-octulosonate cytidylyltransferase, mitochondrial)
- Pp3c11_23350
- Pp3c24_11040
